One subsystem of AGORA2 Lachnospiraceae nov ERR2221161, a genome-scale metabolic model of Lachnospiraceae nov ERR2221161, version 2.01: 9 reactions and 5 genes.
Reactions are grouped by the subsystem they have in other AGORA2 strains.

- Acetyl-CoA + Butanoyl-CoA <=> 3-Oxohexanoyl-CoA + CoA in the cytoplasm. acetyl-CoA C-acyltransferase (butanoyl-CoA) (r) (EC 2.3.1.16), encoded by ERR2221161.contigs.RAST.CDS.1000 or ERR2221161.contigs.RAST.CDS.1000.
- Acetyl-CoA + Hexanoyl-CoA (n-C6:0CoA) <=> 3-Oxooctanoyl-CoA + CoA in the cytoplasm. acetyl-CoA C-acyltransferase (hexanoyl-CoA) (r) (EC 2.3.1.16), encoded by ERR2221161.contigs.RAST.CDS.1000.
- Acetyl-CoA + Octanoyl-CoA (n-C8:0CoA) <=> 3-Oxodecanoyl-CoA + CoA in the cytoplasm. acetyl-CoA C-acyltransferase (octanoyl-CoA) (r) (EC 2.3.1.16), encoded by ERR2221161.contigs.RAST.CDS.1000.
- Acetyl-CoA + Decanoyl-CoA (n-C10:0CoA) <=> 3-Oxododecanoyl-CoA + CoA in the cytoplasm. acetyl-CoA C-acyltransferase (decanoyl-CoA) (r) (EC 2.3.1.16), encoded by ERR2221161.contigs.RAST.CDS.1000.
- Acetyl-CoA + Dodecanoyl-CoA (n-C12:0CoA) <=> 3-Oxotetradecanoyl-CoA + CoA in the cytoplasm. acetyl-CoA C-acyltransferase (dodecanoyl-CoA) (r) (EC 2.3.1.16), encoded by ERR2221161.contigs.RAST.CDS.1000.
- Acetyl-CoA + Tetradecanoyl-CoA (n-C14:0CoA) <=> 3-oxopalmitoyl-CoA(4-) + CoA in the cytoplasm. acetyl-CoA C-acyltransferase (tetradecanoyl-CoA) (r) (EC 2.3.1.16), encoded by ERR2221161.contigs.RAST.CDS.1000.
- Acetyl-CoA + ATP + Bicarbonate => ADP + H+ + Malonyl-CoA + phosphate in the cytoplasm. Acetyl Coenzyme A Carboxylase (EC 6.4.1.2), encoded by ERR2221161.contigs.RAST.CDS.2492.
- acyl carrier protein + Malonyl-CoA <=> CoA + Malonyl-[acyl-carrier protein] in the cytoplasm. Malonyl Coenzyme A-Acp Transacylase (EC 2.3.1.85), encoded by ERR2221161.contigs.RAST.CDS.1379.
- acyl carrier protein + Acetyl-CoA <=> Acetyl-ACP + CoA in the cytoplasm. Acetyl Coenzyme A Acp Transacylase (EC 2.3.1.38), encoded by ERR2221161.contigs.RAST.CDS.1381 and ERR2221161.contigs.RAST.CDS.2030.

Genes: ERR2221161.contigs.RAST.CDS.1000, ERR2221161.contigs.RAST.CDS.2492, ERR2221161.contigs.RAST.CDS.1381, ERR2221161.contigs.RAST.CDS.2030, ERR2221161.contigs.RAST.CDS.1379

Subsystem: Fatty acid oxidation